Pathway: Bacterial secretion system - Anaplasma centrale
KEGG pathway acn03070
Organism: Anaplasma centrale (Prokaryotes > Bacteria > Alphaproteobacteria > Anaplasma)
Projected from a reference pathway through KEGG orthologs, so not all of it need apply to this organism.
Class: Environmental Information Processing > Membrane transport

[Genes]
tolC (ACIS_00327): outer membrane protein TolC [K12340]
secD (ACIS_00154): preprotein translocase subunit SecD [K03072]
secF (ACIS_00200): preprotein translocase subunit SecF [K03074]
secE (ACIS_01039): preprotein translocase subunit SecE [K03073]
secG (ACIS_00017): preprotein translocase subunit SecG [K03075]
secY (ACIS_00449): preprotein translocase subunit SecY [K03076]
yajC (ACIS_00338): preprotein translocase, YajC subunit [K03210]
yidC (ACIS_00841): inner membrane protein translocase component YidC [K03217]
secA (ACIS_00249): preprotein translocase subunit SecA [K03070; EC 7.4.2.8]
ftsY (ACIS_00243): cell division protein (FtsY) [K03110]
secB (ACIS_01156): preprotein translocase subunit SecB [K03071]
ACIS_00499: signal recognition particle protein [K03106; EC 3.6.5.4]
tatC (ACIS_00589): Sec-independent protein translocase TatC [K03118]
virB3 (ACIS_00521): type IV secretion system protein VirB3 [K03198]
virB9 (ACIS_00091): type IV secretion system protein VirB9 [K03204]
trbG (ACIS_01168): putative conjugal transfer protein TrbG [K03204]
virB6 (ACIS_00523): type IV secretion system protein VirB6 [K03201]
ACIS_00524: putative type IV secretion system protein [K03201]
ACIS_00526: putative plasmid conjugal transfer protein [K03201]
ACIS_00530: putative conjugal transfer protein [K03201]
virB8 (ACIS_00090): type IV secretion system protein VirB8 [K03203]
ACIS_00571: putative type IV secretion system protein VirB8 [K03203]
virB10 (ACIS_00092): type IV secretion system protein VirB10 [K03195]
ACIS_00304: type IV secretion system protein VirB4 [K03199; EC 7.4.2.8]
virB4 (ACIS_00522): type IV secretion system protein VirB4 [K03199; EC 7.4.2.8]
virB11 (ACIS_00093): type IV secretion system protein VirB11 [K03196; EC 7.4.2.8]
virD4 (ACIS_00094): type IV secretion system protein VirD4 [K03205; EC 7.4.2.8]
